pyrimidine salvage pathway

Organism: Brassica rapa ssp. Pekinensis
Source: ChinesecabbageCyc enzyme list, placed on PMN pathways by enzyme name (computationally predicted pathway/genome database)

Identifier: PWYQT-4445
Pathway class: Pyrimidine Nucleotide Biosynthesis
Linked pathways: 5-phospho-α-D-ribose 1-diphosphate -> PRPP biosynthesis; UMP -> UMP biosynthesis I

Summary (from the reference record of this pathway):
General background: Pyrimidine nucleotide are essential compounds required in a plethora of metabolic events that ensure normal growth, development and reproduction of plants [PMID 16669783]. As true for the nucleotides fabricated in the superpathway of purine nucleotides de novo biosynthesis I pyrimidines are produced in a energy consuming biosynthetic pathway (see UMP biosynthesis), hence plants have developed ways to recycle nucleosides and components in metabolic low-cost pathways such as in the pyrimidine salvage pathway (this pathway). It appears that a tight correlation exists in plants which connects pyrimidine de novo biosynthesis and salvage pathway in a coordinately regulated manner [PMID 15820655]. When cells are at rest the demand for nucleotides can be generally satisfied by reusing preformed nucleosides and bases through the corresponding salvage pathways. It has also been reported that in time of high requisition such as germination, pollen tube growth, flowering, and seed set the salvage pathway appears to be the preferred source for nucleotide production during the first few hours which only later on switches over to the de novo biosynthesis of pyrimidine nucleotides [PMID 14977572]. About the pathway: Uridine 5'-monophosphate (UMP) is the end product of the de novo biosynthesis. UMP can be recycled via two compounds involved in pyrimidine metabolism, i.e. the base uracil and the nucleoside uridine. Uracil is the only base that can be directly reused whereas pyrimidine nucleosides such as uridine and cytidine are restored to their corresponding nucleotides UMP and CMP, respectively [PMID 5075284]. The only enzyme that has been functionally characterized in the Arabidopsis pathway is the bi-functional uridine kinase/ uracil phosphoribosyltransferase (AtUK/UPRT1). The uridine kinase activity was found in the N-terminal region of the gene whereas the uracil phosphoribosyltransferase activity was located in the C-terminal region. The molecular function of UK, i.e. catalyzing the formation of uridine 5'-monophosphate (UMP) from uridine and adenine 5'-triphosphate (ATP) and UPRT, i.e. catalyzing the formation of UMP from uracil and phosphoribosyl-α-1-pyrophosphate (PRPP), respectively was confirmed in mutants and double mutants of E. coli [PMID 17143579]. It has been shown that certain enzymes involved in salvage pathways e.g. uracil phosphoribosyltransferase (UPRT) exist in small gene families in plants with the isoforms being differentially expressed either in the cytosol or plastids [PMID 15806101] [PMID 14593172]. The two other enzymes of the Arabidopsis pyrimidine salvage pathway, i.e. the pyrimidin specific 5'-nucleotidase (EC 3.1.3.5) and the uridine nucleosidase (EC 3.2.2.3) have not yet been cloned and remain to be characterized.

Reaction steps:
1. uridine + H2O => D-ribofuranose + uracil (EC 3.2.2.3; URIDINE-NUCLEOSIDASE-RXN)
   enzyme: uridine nucleosidase, encoded by BRAA03G018870.3.5C, BRAA05G009050.3.5C
   follows step 3
2. 5-phospho-α-D-ribose 1-diphosphate + uracil => diphosphate + UMP (EC 2.4.2.9; URACIL-PRIBOSYLTRANS-RXN)
   enzyme: uracil phosphoribosyltransferase, encoded by BRAA09G003410.3.5C, BRAA09G034430.3.5C, BRAA04G014400.3.5C, BRAA09G046730.3.5C, BRAA10G014330.3.5C, BRAA06G039180.3.5C, BRAA01G017320.3.5C, BRAA07G017870.3.5C, BRAA07G022200.3.5C, BRAA08G000320.3.5C, BRAA02G038970.3.5C
3. UMP + H2O => uridine + phosphate (EC 3.1.3.5; RXNQT-4150)
   no enzyme is linked to this step in the database
   follows step 4
4. uridine + GTP => H+ + UMP + GDP (EC 2.7.1.48; URKI-RXN)
   no enzyme is linked to this step in the database

Genes (13): BRAA03G018870.3.5C, BRAA05G009050.3.5C, BRAA09G003410.3.5C, BRAA09G034430.3.5C, BRAA04G014400.3.5C, BRAA09G046730.3.5C, BRAA10G014330.3.5C, BRAA06G039180.3.5C, BRAA01G017320.3.5C, BRAA07G017870.3.5C, BRAA07G022200.3.5C, BRAA08G000320.3.5C, BRAA02G038970.3.5C
